Pathway: Penicillin and cephalosporin biosynthesis - Antiquaquibacter oligotrophicus
KEGG pathway aog00311
Organism: Antiquaquibacter oligotrophicus (Prokaryotes > Bacteria > Actinomycetota > Antiquaquibacter)
The steps and any description are KEGG's general ones. This genome's genes are matched to them by orthology.
Class: Metabolism > Biosynthesis of other secondary metabolites

Reactions
- Cephalosporin C => Deacetylcephalosporin C. Cephalosporin C + H2O <=> Deacetylcephalosporin C + Acetate (R03062, EC 3.1.1.41). Catalysed by cephalosporin-C deacetylase: LH407_10865.
- Penicillin => Penicilloic acid. Penicillin + H2O <=> Penicilloic acid (R06363, EC 3.5.2.6). Catalysed by beta-lactamase class A: LH407_07810.
